Pectin degradation in Vreelandella nigrificans

Class: Glycan metabolism. Proteins placed by automatic annotation (unreviewed entries).

Sub-pathway: 2-dehydro-3-deoxy-D-gluconate from pectin
Step 4 of 5: 5-dehydro-4-deoxy-D-glucuronate isomerase (EC 5.3.1.17). Genes: kduI (CPA45_20380, A0A2A4HI03)
  5-dehydro-4-deoxy-D-glucuronate = 3-deoxy-D-glycero-2,5-hexodiulosonate [RHEA:23896]
